Organism: Tarenaya hassleriana
Source: MapMan bin assignment (PLAZA 5.0)

Genes assigned to this bin (4):
THA.LOC104804633, THA.LOC104819400, THA.LOC104806192, THA.LOC104826582

MapMan bin: Cell cycle organisation > mitosis and meiosis > meiotic recombination > DNA strand exchange > RPA presynaptic filament assembly factor complex > component RPA1
Identifier: 13.3.5.4.4.1
Parent bin: Cell cycle organisation > mitosis and meiosis > meiotic recombination > DNA strand exchange > RPA presynaptic filament assembly factor complex
